One subsystem of EMBL GEMs Actinoplanes rectilineatus NRRL B 16090, a genome-scale metabolic model of Actinoplanes rectilineatus NRRL B 16090: 8 reactions and 13 genes.
The model file names no subsystems; reactions are grouped by the subsystem or pathway that their identifiers have in BiGG, VMH, KEGG or MetaCyc, so a group may be only a fragment of its pathway.

1. Oxoglutarate dehydrogenase (dihydrolipoamide S-succinyltransferase), EC 2.3.1.61
   Coenzyme A + S Succinyldihydrolipoamide => Succinyl-CoA + Dihydrolipoamide  (cytosol)
   Genes: WP_045742631.1 or WP_045744557.1

2. Succinyl-CoA synthetase (ADP-forming), EC 6.2.1.5
   ATP + Coenzyme A + Succinate <=> ADP + Phosphate + Succinyl-CoA  (cytosol)
   Genes: WP_045745525.1 and WP_045745526.1

3. Fumarase, EC 4.2.1.2
   Fumarate + H2O <=> L-Malate  (cytosol)
   Genes: WP_045744499.1 or WP_045744502.1

4. Malate dehydrogenase, EC 1.1.1.37
   L-Malate + Nicotinamide adenine dinucleotide <=> H+ + Nicotinamide adenine dinucleotide - reduced + Oxaloacetate  (cytosol)
   Genes: WP_045745531.1

5. Citrate synthase, EC 2.3.3.3
   Acetyl-CoA + H2O + Oxaloacetate => Citrate + Coenzyme A + H+  (cytosol)
   Genes: WP_045740571.1 or WP_045745782.1 or WP_045747859.1

6. Aconitase, EC 4.2.1.3
   Citrate <=> Isocitrate  (cytosol)
   Genes: WP_045741365.1

7. Isocitrate dehydrogenase (NADP), EC 1.1.1.42
   Isocitrate + Nicotinamide adenine dinucleotide phosphate <=> 2-Oxoglutarate + CO2 + Nicotinamide adenine dinucleotide phosphate - reduced  (cytosol)
   Genes: WP_045745532.1

8. 2 oxoglutarate decarboxylase, EC 4.1.1.71
   2-Oxoglutarate + H+ => CO2 + Succinic semialdehyde  (cytosol)
   Genes: WP_045745797.1

Subsystem: Citric Acid Cycle